L-histidine biosynthesis in Smittium simulii

Class: Amino-acid biosynthesis. Proteins placed by automatic annotation (unreviewed entries).

Sub-pathway: L-histidine from 5-phospho-alpha-D-ribose 1-diphosphate
Step 1 of 9: ATP phosphoribosyltransferase (EC 2.4.2.17). Genes: BB561_006800 (A0A2T9Y1B6)
  1-(5-phospho-beta-D-ribosyl)-ATP + diphosphate = 5-phospho-alpha-D-ribose 1-diphosphate + ATP [RHEA:18473]
Step 4 of 9: 1-(5-phosphoribosyl)-5-[(5-phosphoribosylamino)methylideneamino]imidazole-4-carboxamide isomerase (EC 5.3.1.16). Genes: BB561_002540 (A0A2T9YQ10)
  1-(5-phospho-beta-D-ribosyl)-5-[(5-phospho-beta-D-ribosylamino)methylideneamino]imidazole-4-carboxamide = 5-[(5-phospho-1-deoxy-D-ribulos-1-ylimino)methylamino]-1-(5-phospho-beta-D-ribosyl)imidazole-4-carboxamide [RHEA:15469]
Step 5 of 9: imidazole glycerol-phosphate synthase (EC 4.3.2.10); glutaminase (EC 3.5.1.2). Genes: BB561_004294 (A0A2T9YH08)
  5-[(5-phospho-1-deoxy-D-ribulos-1-ylimino)methylamino]-1-(5-phospho-beta-D-ribosyl)imidazole-4-carboxamide + L-glutamine = D-erythro-1-(imidazol-4-yl)glycerol 3-phosphate + 5-amino-1-(5-phospho-beta-D-ribosyl)imidazole-4-carboxamide + L-glutamate + H(+) [RHEA:24793]
  L-glutamine + H2O = L-glutamate + NH4(+) [RHEA:15889]
Step 6 of 9: imidazoleglycerol-phosphate dehydratase (EC 4.2.1.19). Genes: BB561_004306 (A0A2T9YH41)
  D-erythro-1-(imidazol-4-yl)glycerol 3-phosphate = 3-(imidazol-4-yl)-2-oxopropyl phosphate + H2O [RHEA:11040]
Step 8 of 9: histidinol-phosphatase (EC 3.1.3.15). Genes: BB561_005738 (A0A2T9Y8L7)
  L-histidinol phosphate + H2O = L-histidinol + phosphate [RHEA:14465]
